Aminoacyl-tRNA biosynthesis - Ornithinimicrobium avium
KEGG pathway orn00970
Organism: Ornithinimicrobium avium (Prokaryotes > Bacteria > Actinomycetota > Ornithinimicrobium)
Genes are placed on KEGG's reference pathway by orthology. The organism may not use every step.
Only part of this genome's gene assignments is listed here.
Class: Genetic Information Processing > Translation

## Reactions
- L-Tyrosine => L-Tyrosyl-tRNA(Tyr). ATP + L-Tyrosine + tRNA(Tyr) <=> AMP + Diphosphate + L-Tyrosyl-tRNA(Tyr) (R02918, EC 6.1.1.1). Catalysed by tyrosyl-tRNA synthetase: DV701_01785.
- L-Alanine => L-Alanyl-tRNA. ATP + L-Alanine + tRNA(Ala) <=> AMP + Diphosphate + L-Alanyl-tRNA (R03038, EC 6.1.1.7). Catalysed by alanyl-tRNA synthetase: DV701_01895.
- L-Arginine => L-Arginyl-tRNA(Arg). ATP + L-Arginine + tRNA(Arg) <=> AMP + Diphosphate + L-Arginyl-tRNA(Arg) (R03646, EC 6.1.1.19). Catalysed by arginyl-tRNA synthetase: DV701_08355.
- L-Asparaginyl-tRNA(Asn) => L-Aspartyl-tRNA(Asn). L-Asparaginyl-tRNA(Asn) + L-Glutamate + Orthophosphate + ADP <=> L-Aspartyl-tRNA(Asn) + L-Glutamine + ATP + H2O (R04212, EC 6.3.5.6). Catalysed by aspartyl-tRNA(Asn)/glutamyl-tRNA(Gln) amidotransferase subunit A: DV701_08005, DV701_10775, DV701_12970; aspartyl-tRNA(Asn)/glutamyl-tRNA(Gln) amidotransferase subunit B: DV701_08000; aspartyl-tRNA(Asn)/glutamyl-tRNA(Gln) amidotransferase subunit C: DV701_08010.
- L-Cysteine => L-Cysteinyl-tRNA(Cys). ATP + L-Cysteine + tRNA(Cys) <=> AMP + Diphosphate + L-Cysteinyl-tRNA(Cys) (R03650, EC 6.1.1.16). Catalysed by cysteinyl-tRNA synthetase: DV701_08445.
- Glutaminyl-tRNA => L-Glutamyl-tRNA(Gln). Glutaminyl-tRNA + L-Glutamate + Orthophosphate + ADP <=> L-Glutamyl-tRNA(Gln) + L-Glutamine + ATP + H2O (R03905, EC 6.3.5.7). Catalysed by aspartyl-tRNA(Asn)/glutamyl-tRNA(Gln) amidotransferase subunit A: DV701_08005, DV701_10775, DV701_12970; aspartyl-tRNA(Asn)/glutamyl-tRNA(Gln) amidotransferase subunit B: DV701_08000; aspartyl-tRNA(Asn)/glutamyl-tRNA(Gln) amidotransferase subunit C: DV701_08010.
- Glycine => Glycyl-tRNA(Gly). ATP + Glycine + tRNA(Gly) <=> AMP + Diphosphate + Glycyl-tRNA(Gly) (R03654, EC 6.1.1.14). Catalysed by glycyl-tRNA synthetase: DV701_01285.
- L-Histidine => L-Histidyl-tRNA(His). ATP + L-Histidine + tRNA(His) <=> AMP + Diphosphate + L-Histidyl-tRNA(His) (R03655, EC 6.1.1.21). Catalysed by histidyl-tRNA synthetase: DV701_03285.
- L-Isoleucine => L-Isoleucyl-tRNA(Ile). ATP + L-Isoleucine + tRNA(Ile) <=> AMP + Diphosphate + L-Isoleucyl-tRNA(Ile) (R03656, EC 6.1.1.5). Catalysed by isoleucyl-tRNA synthetase: DV701_06925.
- L-Leucine => L-Leucyl-tRNA. ATP + L-Leucine + tRNA(Leu) <=> AMP + Diphosphate + L-Leucyl-tRNA (R03657, EC 6.1.1.4). Catalysed by leucyl-tRNA synthetase: DV701_06285.
- L-Lysine => L-Lysyl-tRNA. ATP + L-Lysine + tRNA(Lys) <=> AMP + Diphosphate + L-Lysyl-tRNA (R03658, EC 6.1.1.6). Catalysed by lysyl-tRNA synthetase, class II: lysS (DV701_14570).
- L-Methionine => L-Methionyl-tRNA. ATP + L-Methionine + tRNA(Met) <=> AMP + Diphosphate + L-Methionyl-tRNA (R03659, EC 6.1.1.10). Catalysed by methionyl-tRNA synthetase: DV701_15220.
- L-Methionyl-tRNA + 10-Formyltetrahydrofolate <=> Tetrahydrofolate + N-Formylmethionyl-tRNA (R03940, EC 2.1.2.9). Catalysed by methionyl-tRNA formyltransferase: DV701_02050.
- L-Phenylalanine => L-Phenylalanyl-tRNA(Phe). ATP + L-Phenylalanine + tRNA(Phe) <=> AMP + Diphosphate + L-Phenylalanyl-tRNA(Phe) (R03660, EC 6.1.1.20). Catalysed by phenylalanyl-tRNA synthetase alpha chain: DV701_01745; phenylalanyl-tRNA synthetase beta chain: DV701_01750.
- L-Proline => L-Prolyl-tRNA(Pro). ATP + L-Proline + tRNA(Pro) <=> AMP + Diphosphate + L-Prolyl-tRNA(Pro) (R03661, EC 6.1.1.15). Catalysed by prolyl-tRNA synthetase: DV701_00890.
- L-Serine => L-Seryl-tRNA(Ser). ATP + L-Serine + tRNA(Ser) <=> AMP + Diphosphate + L-Seryl-tRNA(Ser) (R03662, EC 6.1.1.11). Catalysed by seryl-tRNA synthetase: DV701_13460.
- L-Threonine => L-Threonyl-tRNA(Thr). ATP + L-Threonine + tRNA(Thr) <=> AMP + Diphosphate + L-Threonyl-tRNA(Thr) (R03663, EC 6.1.1.3). Catalysed by threonyl-tRNA synthetase: DV701_03395.
- L-Tryptophan => L-Tryptophanyl-tRNA(Trp). ATP + L-Tryptophan + tRNA(Trp) <=> AMP + Diphosphate + L-Tryptophanyl-tRNA(Trp) (R03664, EC 6.1.1.2). Catalysed by tryptophanyl-tRNA synthetase: trpS (DV701_05245).
- L-Valine => L-Valyl-tRNA(Val). ATP + L-Valine + tRNA(Val) <=> AMP + Diphosphate + L-Valyl-tRNA(Val) (R03665, EC 6.1.1.9). Catalysed by valyl-tRNA synthetase: valS (DV701_06940).
- L-Aspartate => L-Aspartyl-tRNA(Asp). tRNA(Asp) + L-Aspartate + ATP <=> L-Aspartyl-tRNA(Asp) + Diphosphate + AMP (R05577, EC 6.1.1.12). Catalysed by aspartyl-tRNA synthetase: DV701_01870.
- L-Glutamate => L-Glutamyl-tRNA(Glu). tRNA(Glu) + L-Glutamate + ATP <=> L-Glutamyl-tRNA(Glu) + Diphosphate + AMP (R05578, EC 6.1.1.17). Catalysed by glutamyl-tRNA synthetase: DV701_00400.
- L-Serine => L-Seryl-tRNA(Sec). ATP + L-Serine + tRNA(Sec) <=> AMP + Diphosphate + L-Seryl-tRNA(Sec) (R08218, EC 6.1.1.11). Catalysed by seryl-tRNA synthetase: DV701_13460.
- L-Seryl-tRNA(Sec) => L-Selenocysteinyl-tRNA(Sec). L-Seryl-tRNA(Sec) + Selenophosphoric acid <=> L-Selenocysteinyl-tRNA(Sec) + Orthophosphate (R08219, EC 2.9.1.1). Catalysed by L-seryl-tRNA(Ser) seleniumtransferase: DV701_10795.

## Other genes on the map
- DV701_01395: tRNA-Asn [K14220]
- DV701_03520: tRNA-Cys [K14222]
- DV701_16615: tRNA-Tyr [K14236]
- DV701_10800: tRNA-Sec [K14238]
